# Biosynthesis of various plant secondary metabolites - Curtobacterium citreum
KEGG pathway ccit00999
Organism: Curtobacterium citreum (Prokaryotes > Bacteria > Actinomycetota > Curtobacterium)
Projected from a reference pathway through KEGG orthologs, so not all of it need apply to this organism.
Class: Metabolism > Biosynthesis of other secondary metabolites

Reactions
* L-Methionine => S-Adenosyl-L-methionine. Orthophosphate + Diphosphate + S-Adenosyl-L-methionine <=> ATP + L-Methionine + H2O (R00177, EC 2.5.1.6). Catalysed by S-adenosylmethionine synthetase: metK (QPK07_09190).
* cis-beta-D-Glucosyl-2-hydroxycinnamate => cis-2-Hydroxycinnamate. cis-beta-D-Glucosyl-2-hydroxycinnamate + H2O <=> cis-2-Hydroxycinnamate + D-Glucose (R04998, EC 3.2.1.21). Catalysed by beta-glucosidase: QPK07_14135; beta-glucosidase: QPK07_02345.
* 3-Dehydroshikimate => 3,5-Dehydroshikimate. 3-Dehydroshikimate + NADP+ <=> 3,5-Dehydroshikimate + NADPH + H+ (R12885, EC 1.1.1.25). Catalysed by shikimate dehydrogenase: QPK07_16205.
